# Methane metabolism - Macrococcus equipercicus
KEGG pathway mequ00680
Organism: Macrococcus equipercicus (Prokaryotes > Bacteria > Bacilli > Macrococcus)
Genes are placed on KEGG's reference pathway by orthology. The organism may not use every step.
Only part of this genome's gene assignments is listed here.
Class: Metabolism > Energy metabolism

Formaldehyde assimilation, ribulose monophosphate pathway (module M00345, complete in this genome)
Step 1: D-Ribulose 5-phosphate + Formaldehyde <=> D-arabino-Hex-3-ulose 6-phosphate (R05338, EC 4.1.2.43). Catalysed by 3-hexulose-6-phosphate synthase: hxlA (KFV11_01600).
Step 2: D-arabino-Hex-3-ulose 6-phosphate <=> D-Fructose 6-phosphate (R05339, EC 5.3.1.27). Catalysed by 6-phospho-3-hexuloisomerase: hxlB (KFV11_01595).
Step 3: D-Fructose 6-phosphate => D-Fructose 1,6-bisphosphate. ATP + D-Fructose 6-phosphate <=> ADP + D-Fructose 1,6-bisphosphate (R00756, EC 2.7.1.11). Catalysed by 6-phosphofructokinase 1: pfkA (KFV11_07690).
Step 4: D-Fructose 1,6-bisphosphate <=> D-Glyceraldehyde 3-phosphate. D-Fructose 1,6-bisphosphate <=> Glycerone phosphate + D-Glyceraldehyde 3-phosphate (R01068, EC 4.1.2.13). Catalysed by fructose-bisphosphate aldolase, class II: KFV11_10100.

Further reactions
* Glycine => L-Serine. 5,10-Methylenetetrahydrofolate + Glycine + H2O <=> Tetrahydrofolate + L-Serine (R00945, EC 2.1.2.1). Catalysed by glycine hydroxymethyltransferase: KFV11_10035.
* 2-Phospho-D-glycerate <=> Phosphoenolpyruvate. 2-Phospho-D-glycerate <=> Phosphoenolpyruvate + H2O (R00658, EC 4.2.1.11). Catalysed by enolase 1/2/3: eno (KFV11_03100).
* Acetate <=> Acetyl phosphate. ATP + Acetate <=> ADP + Acetyl phosphate (R00315, EC 2.7.2.1). Catalysed by acetate kinase: KFV11_07815.
* Acetyl phosphate <=> Acetyl-CoA. Acetyl-CoA + Orthophosphate <=> CoA + Acetyl phosphate (R00230, EC 2.3.1.8). Catalysed by phosphate acetyltransferase: pta (KFV11_10555).
* Acetate <=> Acetyl-CoA. ATP + Acetate + CoA <=> AMP + Diphosphate + Acetyl-CoA (R00235, EC 6.2.1.1). Catalysed by acetyl-CoA synthetase: acsA (KFV11_07950).
* D-Fructose 1,6-bisphosphate => D-Fructose 6-phosphate. D-Fructose 1,6-bisphosphate + H2O <=> D-Fructose 6-phosphate + Orthophosphate (R00762, EC 3.1.3.11). Catalysed by fructose-1,6-bisphosphatase II: glpX (KFV11_10085).
* L-Serine => 5,10-Methylenetetrahydromethanopterin. L-Serine + 5,6,7,8-Tetrahydromethanopterin <=> 5,10-Methylenetetrahydromethanopterin + Glycine + H2O (R09099, EC 2.1.2.1). Catalysed by glycine hydroxymethyltransferase: KFV11_10035.
* 2-Phospho-D-glycerate <=> 3-Phospho-D-glycerate (R01518, EC 5.4.2.11, 5.4.2.12). Catalysed by 2,3-bisphosphoglycerate-dependent phosphoglycerate mutase: KFV11_00410; 2,3-bisphosphoglycerate-independent phosphoglycerate mutase: gpmI (KFV11_03095).
* Formate => CO2. Formate + NAD+ <=> H+ + CO2 + NADH (R00519, EC 1.17.1.9). Catalysed by formate dehydrogenase major subunit: fdhF (KFV11_03295).
* S-(Hydroxymethyl)glutathione => S-Formylglutathione. S-(Hydroxymethyl)glutathione + NAD+ <=> S-Formylglutathione + NADH + H+ (R06983, EC 1.1.1.284). Catalysed by S-(hydroxymethyl)glutathione dehydrogenase / alcohol dehydrogenase: KFV11_00820.

Modules complete in this genome
* Formaldehyde assimilation, ribulose monophosphate pathway (M00345)
